Organism: Acer truncatum
Source: MapMan bin assignment (PLAZA 5.0)

Genes assigned to this bin (1):
- Atru.chr9.1200

MapMan bin: DNA damage response > nucleotide excision repair (NER) > XPF-ERCC1 DNA repair endonuclease complex > endonuclease component XPF
Identifier: 14.6.4.1
Parent bin: DNA damage response > nucleotide excision repair (NER) > XPF-ERCC1 DNA repair endonuclease complex
